Other Amino Acid Metabolism in Roseovarius lutimaris DSM 28463
Subsystem of EMBL GEMs Roseovarius lutimaris DSM 28463, a genome-scale metabolic model of Roseovarius lutimaris DSM 28463. It holds 4 reactions and 9 genes.
The model file names no subsystems; reactions are grouped by the subsystem or pathway that their identifiers have in BiGG, VMH, KEGG or MetaCyc, so a group may be only a fragment of its pathway.

1. Amidase, EC 3.5.1.4
   H2O + Acetamide => Acetate + Ammonium  (cytosol)
   Genes: WP_092836702.1 or WP_092841098.1

2. Choline dehydrogenase, EC 1.1.1.1
   Choline + NAD+ => Betaine aldehyde + H+ + NADH  (cytosol)
   Genes: WP_092834276.1 or WP_092839648.1 or WP_092842287.1

3. D amino acid oxidase, EC 1.4.3.3
   D-Alanine + H2O + O2 => Hydrogen peroxide + Ammonium + Pyruvate  (cytosol)
   Genes: WP_092835151.1

4. G glutamyltransferase, EC 2.3.2.2
   L-Alanine + Reduced glutathione => Cys-Gly + 5 L Glutamyl L alanine  (cytosol)
   Genes: WP_092834992.1 or (WP_092842090.1 and WP_092842473.1)